Organism: Lotus japonicus
Source: MapMan bin assignment (PLAZA 5.0)

Membrane MF0 subcomplex (13):
LjContig00446g0008739, LjContig00315g0007302, Lj3g0011964, Lj3g0001131, LjContig00439g0010342, Lj3g0023728, LjContig00439g0017906, Lj4g0011626, LjContig00439g0021951, LjContig00446g0026709, LjContig00439g0024190, Lj5g0026554, Lj2g0025865

Peripheral MF1 subcomplex (6):
Lj1g0009894, Lj3g0004227, Lj3g0011227, Lj4g0010030, Lj5g0006532, LjContig00439g0018024

Assembly (3):
Lj3g0014716, Lj1g0027814, Lj4g0024893

MapMan bin: Cellular respiration > oxidative phosphorylation > ATP synthase complex
Identifier: 2.4.6
Parent bin: Cellular respiration > oxidative phosphorylation
Child terms with annotated genes: Cellular respiration > oxidative phosphorylation > ATP synthase complex > membrane MF0 subcomplex (13); Cellular respiration > oxidative phosphorylation > ATP synthase complex > peripheral MF1 subcomplex (6); Cellular respiration > oxidative phosphorylation > ATP synthase complex > assembly (3)
